Organism: Devriesea agamarum IMP2, genome GCF_900070355.1 (Actinomycetota); 1 of 15 orthologous groups of one pathway present.

- NuoL, Membrane H+-translocase/NADH:ubiquinone oxidoreductase subunit 5 (chain L)/Multisubunit Na+/H+ antiporter, MnhA subunit (COG1009; EC 7.1.1.2): BN1724_RS05360 (WP_084252781.1, 1050 aa), BN1724_RS09505 (WP_058235163.1, 1008 aa)
  a ubiquinone + NADH + 5 H(+)(in) = a ubiquinol + NAD(+) + 4 H(+)(out)
Not found in this genome: NuoB (COG0377), NuoD (COG0649), NuoK (COG0713), NuoA (COG0838), NuoJ (COG0839), NuoC (COG0852), NuoH (COG1005), NuoN (COG1007), NuoM (COG1008), NuoG (COG1034), NuoI (COG1143), NuoF (COG1894), NuoE (COG1905), NDUFA12 (COG3761)

Pathway or system: NADH dehydrogenase.
